A KEGG organism pathway
Organism: Halorhabdus utahensis (Prokaryotes > Archaea > Methanobacteriota > Halorhabdus)
Genes are placed on KEGG's reference pathway by orthology. The organism may not use every step.
Only part of this genome's gene assignments is listed here.

Reaction sequence 1
1. L-Glutamine => Carbamoyl phosphate. 2 ATP + L-Glutamine + HCO3- + H2O <=> 2 ADP + Orthophosphate + L-Glutamate + Carbamoyl phosphate (R00575, EC 6.3.5.5). Catalysed by carbamoyl-phosphate synthase large subunit: Huta_0069; carbamoyl-phosphate synthase small subunit: Huta_0417.
2. Carbamoyl phosphate => N-Carbamoyl-L-aspartate. Carbamoyl phosphate + L-Aspartate <=> Orthophosphate + N-Carbamoyl-L-aspartate (R01397, EC 2.1.3.2). Catalysed by aspartate carbamoyltransferase catalytic subunit: Huta_0520; aspartate carbamoyltransferase regulatory subunit: Huta_0521.
3. N-Carbamoyl-L-aspartate <=> (S)-Dihydroorotate. (S)-Dihydroorotate + H2O <=> N-Carbamoyl-L-aspartate (R01993, EC 3.5.2.3). Catalysed by dihydroorotase: Huta_0970.
4. (S)-Dihydroorotate <=> Orotate. (S)-Dihydroorotate + Quinone <=> Orotate + Hydroquinone (R01868, EC 1.3.5.2). Catalysed by dihydroorotate dehydrogenase: Huta_1678.
5. Orotate + 5-Phospho-alpha-D-ribose 1-diphosphate <=> Orotidine 5'-phosphate. Orotidine 5'-phosphate + Diphosphate <=> Orotate + 5-Phospho-alpha-D-ribose 1-diphosphate (R01870, EC 2.4.2.10). Catalysed by orotate phosphoribosyltransferase: Huta_1784.
6. Orotidine 5'-phosphate => UMP. Orotidine 5'-phosphate <=> UMP + CO2 (R00965, EC 4.1.1.23). Catalysed by orotidine-5'-phosphate decarboxylase: Huta_0923.

Reaction sequence 2
1. UDP => dUDP. dUDP + Thioredoxin disulfide + H2O <=> Thioredoxin + UDP (R02018, EC 1.17.4.1). Catalysed by ribonucleoside-diphosphate reductase beta chain: Huta_2337.
2. dUDP <=> dUTP. ATP + dUDP <=> ADP + dUTP (R02331, EC 2.7.4.6). Catalysed by nucleoside-diphosphate kinase: Huta_0753.
3. dUTP => dUMP. dUTP + H2O <=> dUMP + Diphosphate (R02100, EC 3.6.1.23). Catalysed by dUTP diphosphatase: Huta_1801.
4. dUMP => dTMP. 5,10-Methylenetetrahydrofolate + dUMP + NADPH + H+ <=> Tetrahydrofolate + dTMP + NADP+ (R06613, EC 2.1.1.148). Catalysed by thymidylate synthase (FAD): Huta_2890.
5. dTMP => dTDP. ATP + dTMP <=> ADP + dTDP (R02094, EC 2.7.4.9). Catalysed by dTMP kinase: Huta_1298.
6. dTDP <=> dTTP. ATP + dTDP <=> ADP + dTTP (R02093, EC 2.7.4.6). Catalysed by nucleoside-diphosphate kinase: Huta_0753.

Reaction sequence 3
1. UMP <=> UDP. ATP + UMP <=> ADP + UDP (R00158, EC 2.7.4.22). Catalysed by uridylate kinase: Huta_1975.
2. UDP <=> UTP. ATP + UDP <=> ADP + UTP (R00156, EC 2.7.4.6). Catalysed by nucleoside-diphosphate kinase: Huta_0753.
3. UTP => CTP. ATP + UTP + Ammonia <=> ADP + Orthophosphate + CTP (R00571, EC 6.3.4.2). Catalysed by CTP synthase: Huta_0427. Alternatively: ATP + UTP + L-Glutamine + H2O <=> ADP + Orthophosphate + CTP + L-Glutamate (R00573, EC 6.3.4.2). Catalysed by CTP synthase: Huta_0427.
4. CTP <=> CDP. ATP + CDP <=> ADP + CTP (R00570, EC 2.7.4.6). Catalysed by nucleoside-diphosphate kinase: Huta_0753.

Reaction sequence 4
1. ADP => dADP. dADP + Thioredoxin disulfide + H2O <=> Thioredoxin + ADP (R02017, EC 1.17.4.1). Catalysed by ribonucleoside-diphosphate reductase beta chain: Huta_2337.
2. dADP => dATP. ATP + dADP <=> ADP + dATP (R01137, EC 2.7.4.6). Catalysed by nucleoside-diphosphate kinase: Huta_0753.
3. New starting compound: GDP => dGDP. dGDP + Thioredoxin disulfide + H2O <=> GDP + Thioredoxin (R02019, EC 1.17.4.1). Catalysed by ribonucleoside-diphosphate reductase beta chain: Huta_2337.
4. dGDP => dGTP. ATP + dGDP <=> ADP + dGTP (R01857, EC 2.7.4.6). Catalysed by nucleoside-diphosphate kinase: Huta_0753.
5. New starting compound: CDP => dCDP. dCDP + Thioredoxin disulfide + H2O <=> Thioredoxin + CDP (R02024, EC 1.17.4.1). Catalysed by ribonucleoside-diphosphate reductase beta chain: Huta_2337.
6. dCDP <=> dCTP. ATP + dCDP <=> ADP + dCTP (R02326, EC 2.7.4.6). Catalysed by nucleoside-diphosphate kinase: Huta_0753.
7. New starting compound: UDP => dUDP. Reaction R02018 (Huta_2337), as in step 1 of reaction sequence 2.
8. dUDP <=> dUTP. Reaction R02331 (Huta_0753), as in step 2 of reaction sequence 2.

Further reactions
* Uracil => UMP. UMP + Diphosphate <=> Uracil + 5-Phospho-alpha-D-ribose 1-diphosphate (R00966, EC 2.4.2.9). Catalysed by uracil phosphoribosyltransferase: Huta_1551.
* UMP => Uridine. UMP + H2O <=> Uridine + Orthophosphate (R00963, EC 3.1.3.5). Catalysed by 5'/3'-nucleotidase: Huta_0271.
* Uridine <=> Uracil. Uridine + Orthophosphate <=> Uracil + alpha-D-Ribose 1-phosphate (R01876, EC 2.4.2.3). Catalysed by uridine phosphorylase: Huta_1385.
* dUMP => dUDP. ATP + dUMP <=> ADP + dUDP (R02098, EC 2.7.4.9). Catalysed by dTMP kinase: Huta_1298.
* dUMP => Deoxyuridine. dUMP + H2O <=> Deoxyuridine + Orthophosphate (R02102, EC 3.1.3.5). Catalysed by 5'/3'-nucleotidase: Huta_0271.
* Deoxyuridine <=> Uracil. Deoxyuridine + Orthophosphate <=> Uracil + 2-Deoxy-D-ribose 1-phosphate (R02484, EC 2.4.2.3). Catalysed by uridine phosphorylase: Huta_1385.
* dTMP => Thymidine. dTMP + H2O <=> Thymidine + Orthophosphate (R01569, EC 3.1.3.5). Catalysed by 5'/3'-nucleotidase: Huta_0271.
* UTP => dUTP. UTP + Formate <=> dUTP + CO2 + H2O (R11635, EC 1.1.98.6). Catalysed by ribonucleoside-triphosphate reductase (formate): Huta_1601.
* CMP => Cytidine. CMP + H2O <=> Cytidine + Orthophosphate (R00511, EC 3.1.3.5). Catalysed by 5'/3'-nucleotidase: Huta_0271.
* CMP <=> CDP. ATP + CMP <=> ADP + CDP (R00512, EC 2.7.4.25). Catalysed by CMP/dCMP kinase: Huta_2321.
* dCMP => Deoxycytidine. dCMP + H2O <=> Deoxycytidine + Orthophosphate (R01664, EC 3.1.3.5). Catalysed by 5'/3'-nucleotidase: Huta_0271.
* dCMP <=> dCDP. ATP + dCMP <=> ADP + dCDP (R01665, EC 2.7.4.25). Catalysed by CMP/dCMP kinase: Huta_2321.
* 2'-Deoxy-5-hydroxymethylcytidine-5'-diphosphate => 2'-Deoxy-5-hydroxymethylcytidine-5'-triphosphate. 2'-Deoxy-5-hydroxymethylcytidine-5'-diphosphate + ATP <=> 2'-Deoxy-5-hydroxymethylcytidine-5'-triphosphate + ADP (R00139, EC 2.7.4.6). Catalysed by nucleoside-diphosphate kinase: Huta_0753.
* Deoxycytidine => Deoxyuridine. Deoxycytidine + H2O <=> Deoxyuridine + Ammonia (R02485, EC 3.5.4.5). Catalysed by cytidine deaminase: Huta_1386.
* dCTP => dUTP. dCTP + H2O <=> dUTP + Ammonia (R02325, EC 3.5.4.13). Catalysed by dCTP deaminase: Huta_2714.
* Cytidine => Uridine. Cytidine + H2O <=> Uridine + Ammonia (R01878, EC 3.5.4.5). Catalysed by cytidine deaminase: Huta_1386.
* CTP => dCTP. CTP + Formate <=> dCTP + CO2 + H2O (R11636, EC 1.1.98.6). Catalysed by ribonucleoside-triphosphate reductase (formate): Huta_1601.
* 3'-UMP => Uridine. 3'-UMP + H2O <=> Uridine + Orthophosphate (R01877, EC 3.1.3.6). Catalysed by 5'/3'-nucleotidase: Huta_0271.
* 3'-CMP => Cytidine. 3'-CMP + H2O <=> Cytidine + Orthophosphate (R02370, EC 3.1.3.6). Catalysed by 5'/3'-nucleotidase: Huta_0271.

The pathway described above: Pyrimidine metabolism - Halorhabdus utahensis
KEGG pathway hut00240
Class: Metabolism > Nucleotide metabolism

Modules complete in this genome
* De novo pyrimidine biosynthesis, glutamine (+ PRPP) => UMP (M00051)
* Pyrimidine ribonucleotide biosynthesis, UMP => UDP/UTP,CDP/CTP (M00052)
* Pyrimidine deoxyribonucleotide biosynthesis, UDP => dTTP (M00938)
